Organism: Digitaria exilis
Source: MapMan bin assignment (PLAZA 5.0)

Genes assigned to this bin (2):
- Dexi6A01G0014220
- Dexi6B01G0012520

MapMan bin: Cellular respiration > oxidative phosphorylation > NADH dehydrogenase complex > non-core modules > beta subcomplex > component NDUFB1
Identifier: 2.4.1.4.2.1
Parent bin: Cellular respiration > oxidative phosphorylation > NADH dehydrogenase complex > non-core modules > beta subcomplex
